Phospholipid metabolism in Aquiluna borgnonia

Class: Lipid metabolism. Proteins placed by automatic annotation (unreviewed entries).

Other members. Genes: HRU87_04305 (A0A7D4QMZ2), pgsA (HRU87_04560, A0A7D4TKM0)
